A KEGG organism pathway
Organism: Trichormus variabilis (Prokaryotes > Bacteria > Cyanobacteriota > Trichormus)
Derived from the reference map by orthology, which does not show that the pathway is active here.

[Reaction sequence 1]
Step 1: 3-Methyl-2-oxobutanoic acid + Acetyl-CoA => alpha-Isopropylmalate. alpha-Isopropylmalate + CoA <=> Acetyl-CoA + 3-Methyl-2-oxobutanoic acid + H2O (R01213, EC 2.3.3.13). Catalysed by 2-isopropylmalate synthase: Ava_3216, Ava_2111.
Step 2: alpha-Isopropylmalate <=> (2R,3S)-3-Isopropylmalate. alpha-Isopropylmalate <=> 2-Isopropylmaleate + H2O (R03968, EC 4.2.1.33). Catalysed by 3-isopropylmalate/(R)-2-methylmalate dehydratase large subunit: Ava_3967; 3-isopropylmalate/(R)-2-methylmalate dehydratase small subunit: Ava_3966. Then: (2R,3S)-3-Isopropylmalate <=> 2-Isopropylmaleate + H2O (R04001, EC 4.2.1.33). Catalysed by 3-isopropylmalate/(R)-2-methylmalate dehydratase large subunit: Ava_3967; 3-isopropylmalate/(R)-2-methylmalate dehydratase small subunit: Ava_3966.
Step 3: (2R,3S)-3-Isopropylmalate => 4-Methyl-2-oxopentanoate. (2R,3S)-3-Isopropylmalate + NAD+ <=> (2S)-2-Isopropyl-3-oxosuccinate + NADH + H+ (R04426, EC 1.1.1.85). Catalysed by 3-isopropylmalate dehydrogenase: Ava_2987. Then: 4-Methyl-2-oxopentanoate + CO2 <=> (2S)-2-Isopropyl-3-oxosuccinate (R01652). Non-enzymatic.

[Reaction sequence 2 (genes listed for only part of it)]
Step 1: Pyruvate => (S)-2-Acetolactate. (S)-2-Acetolactate + CO2 <=> 2 Pyruvate (R00226, EC 2.2.1.6). Catalysed by acetolactate synthase I/II/III large subunit: Ava_3533, Ava_2757; acetolactate synthase I/III small subunit: Ava_2035.
Step 2: (S)-2-Acetolactate <=> 3-Hydroxy-3-methyl-2-oxobutanoic acid (R05071, EC 1.1.1.86). Catalysed by ketol-acid reductoisomerase: Ava_0133.
Step 3: 3-Hydroxy-3-methyl-2-oxobutanoic acid <=> (R)-2,3-Dihydroxy-3-methylbutanoate. (R)-2,3-Dihydroxy-3-methylbutanoate + NADP+ <=> 3-Hydroxy-3-methyl-2-oxobutanoic acid + NADPH + H+ (R04440, EC 1.1.1.86). Catalysed by ketol-acid reductoisomerase: Ava_0133.
  Alternative to steps 2-3: (S)-2-Acetolactate => (R)-2,3-Dihydroxy-3-methylbutanoate. (R)-2,3-Dihydroxy-3-methylbutanoate + NADP+ <=> (S)-2-Acetolactate + NADPH + H+ (R04439, EC 1.1.1.86). Catalysed by ketol-acid reductoisomerase: Ava_0133.
Step 4: (R)-2,3-Dihydroxy-3-methylbutanoate => 3-Methyl-2-oxobutanoic acid. (R)-2,3-Dihydroxy-3-methylbutanoate <=> 3-Methyl-2-oxobutanoic acid + H2O (R04441, EC 4.2.1.9). Catalysed by dihydroxy-acid dehydratase: Ava_B0062, Ava_0023.
Step 5: 3-Methyl-2-oxobutanoic acid => L-Valine. Reaction R01214. No gene is listed for this step.
Step 6: New starting compound: 2-Oxobutanoate => (S)-2-Aceto-2-hydroxybutanoate. Pyruvate + 2-Oxobutanoate <=> (S)-2-Aceto-2-hydroxybutanoate + CO2 (R08648, EC 2.2.1.6). Catalysed by acetolactate synthase I/II/III large subunit: Ava_3533, Ava_2757; acetolactate synthase I/III small subunit: Ava_2035.
Step 7: (S)-2-Aceto-2-hydroxybutanoate <=> (R)-3-Hydroxy-3-methyl-2-oxopentanoate (R05069, EC 1.1.1.86). Catalysed by ketol-acid reductoisomerase: Ava_0133.
Step 8: (R)-3-Hydroxy-3-methyl-2-oxopentanoate <=> (R)-2,3-Dihydroxy-3-methylpentanoate. (R)-2,3-Dihydroxy-3-methylpentanoate + NADP+ <=> (R)-3-Hydroxy-3-methyl-2-oxopentanoate + NADPH + H+ (R05068, EC 1.1.1.86). Catalysed by ketol-acid reductoisomerase: Ava_0133.
Step 9: (R)-2,3-Dihydroxy-3-methylpentanoate => (S)-3-Methyl-2-oxopentanoic acid. (R)-2,3-Dihydroxy-3-methylpentanoate <=> (S)-3-Methyl-2-oxopentanoic acid + H2O (R05070, EC 4.2.1.9). Catalysed by dihydroxy-acid dehydratase: Ava_B0062, Ava_0023.
Step 10: (S)-3-Methyl-2-oxopentanoic acid => L-Isoleucine. Reaction R02199. No gene is listed for this step.

[Reaction sequence 3 (genes listed for only part of it)]
Step 1: Pyruvate => (R)-2-Methylmalate. Reaction R07399. No gene is listed for this step.
Step 2: (R)-2-Methylmalate => 2-Methylmaleate. (R)-2-Methylmalate <=> 2-Methylmaleate + H2O (R03896, EC 4.2.1.35). Catalysed by 3-isopropylmalate/(R)-2-methylmalate dehydratase large subunit: Ava_3967; 3-isopropylmalate/(R)-2-methylmalate dehydratase small subunit: Ava_3966.
Step 3: 2-Methylmaleate => D-erythro-3-Methylmalate. 2-Methylmaleate + H2O <=> D-erythro-3-Methylmalate (R03898, EC 4.2.1.35). Catalysed by 3-isopropylmalate/(R)-2-methylmalate dehydratase large subunit: Ava_3967; 3-isopropylmalate/(R)-2-methylmalate dehydratase small subunit: Ava_3966.
Step 4: D-erythro-3-Methylmalate => 2-Oxobutanoate. 2-Oxobutanoate + CO2 + NADH + H+ <=> D-erythro-3-Methylmalate + NAD+ (R00994, EC 1.1.1.85). Catalysed by 3-isopropylmalate dehydrogenase: Ava_2987.

[Further reactions]
  L-Threonine => 2-Oxobutanoate. L-Threonine <=> 2-Oxobutanoate + Ammonia (R00996, EC 4.3.1.19). Catalysed by threonine dehydratase: Ava_0676.
  3-Methyl-2-oxobutanoic acid <=> L-Valine. L-Valine + Pyruvate <=> 3-Methyl-2-oxobutanoic acid + L-Alanine (R01215, EC 2.6.1.66). Catalysed by valine--pyruvate aminotransferase: Ava_1090.

This pathway is Valine, leucine and isoleucine biosynthesis - Trichormus variabilis.
KEGG pathway ava00290
Class: Metabolism > Amino acid metabolism

[Modules complete in this genome]
  Leucine biosynthesis, 2-oxoisovalerate => 2-oxoisocaproate (M00432)
